Pectin degradation in Aspergillus sergii

Class: Glycan metabolism. Proteins placed by automatic annotation (unreviewed entries).

Sub-pathway: 2-dehydro-3-deoxy-D-gluconate from pectin
Step 1 of 5: pectinesterase (EC 3.1.1.11). Genes: BDV39DRAFT_195029 (A0A5N6WU90), BDV39DRAFT_215321 (A0A5N6X2M0), BDV39DRAFT_175240 (A0A5N6X2X5)
  [(1->4)-alpha-D-galacturonosyl methyl ester](n) + n H2O = [(1->4)-alpha-D-galacturonosyl](n) + n methanol + n H(+) [RHEA:22380]

Not placed at a step:
Other members. Genes: BDV39DRAFT_218065 (A0A5N6WUR6), BDV39DRAFT_206764 (A0A5N6WXJ5), BDV39DRAFT_194257 (A0A5N6X000)
